Organism: Physcomitrium patens
Source: MapMan bin assignment (MapMan 3, cosmoss V1.6) (part 1 of 3)

Genes assigned to this bin (5086):
Pp1s100_106V6.1, Pp1s100_108V6.1, Pp1s100_144V6.1, Pp1s100_188V6.1, Pp1s100_238V6.1, Pp1s100_239V6.1, Pp1s100_240V6.1, Pp1s100_243V6.1, Pp1s100_24V6.1, Pp1s100_253V6.1, Pp1s100_30V6.1, Pp1s100_48V6.1, Pp1s100_73V6.1, Pp1s100_87V6.1, Pp1s10155_1V6.1, Pp1s101_103V6.1, Pp1s101_108V6.1, Pp1s101_116V6.1, Pp1s101_116V6.2, Pp1s101_116V6.3, Pp1s101_159V6.1, Pp1s101_160V6.1, Pp1s101_172V6.1, Pp1s101_182V6.1, Pp1s101_183V6.1,
Pp1s101_192V6.1, Pp1s101_201V6.1, Pp1s101_201V6.2, Pp1s101_203V6.1, Pp1s101_224V6.1, Pp1s101_229V6.1, Pp1s101_240V6.1, Pp1s101_28V6.1, Pp1s101_29V6.1, Pp1s101_73V6.1, Pp1s101_80V6.1, Pp1s101_95V6.1, Pp1s101_95V6.2, Pp1s101_95V6.3, Pp1s101_95V6.4, Pp1s102_12V6.1, Pp1s102_136V6.1, Pp1s102_143V6.1, Pp1s102_148V6.1, Pp1s102_16V6.1, Pp1s102_16V6.2, Pp1s102_17V6.1, Pp1s102_210V6.1, Pp1s10358_1V6.1, Pp1s103_117V6.1,
Pp1s103_117V6.2, Pp1s103_117V6.3, Pp1s103_117V6.4, Pp1s103_118V6.1, Pp1s103_12V6.1, Pp1s103_23V6.1, Pp1s103_23V6.2, Pp1s103_63V6.1, Pp1s103_77V6.1, Pp1s103_81V6.1, Pp1s103_81V6.2, Pp1s103_92V6.1, Pp1s103_93V6.1, Pp1s104_102V6.1, Pp1s104_108V6.1, Pp1s104_10V6.1, Pp1s104_110V6.1, Pp1s104_142V6.1, Pp1s104_14V6.1, Pp1s104_14V6.2, Pp1s104_158V6.1, Pp1s104_16V6.1, Pp1s104_16V6.2, Pp1s104_16V6.3, Pp1s104_16V6.4,
Pp1s104_16V6.5, Pp1s104_182V6.1, Pp1s104_208V6.1, Pp1s104_212V6.1, Pp1s104_212V6.2, Pp1s104_216V6.1, Pp1s104_27V6.1, Pp1s104_28V6.1, Pp1s104_54V6.1, Pp1s104_54V6.2, Pp1s104_96V6.1, Pp1s104_98V6.1, Pp1s104_99V6.1, Pp1s104_99V6.2, Pp1s105_108V6.1, Pp1s105_137V6.1, Pp1s105_166V6.1, Pp1s105_181V6.1, Pp1s105_181V6.2, Pp1s105_190V6.1, Pp1s105_190V6.2, Pp1s105_241V6.1, Pp1s105_29V6.1, Pp1s105_31V6.1, Pp1s105_31V6.2,
Pp1s105_45V6.1, Pp1s105_45V6.2, Pp1s105_46V6.1, Pp1s105_56V6.1, Pp1s105_57V6.1, Pp1s105_58V6.1, Pp1s105_86V6.1, Pp1s106_115V6.1, Pp1s106_135V6.1, Pp1s106_138V6.1, Pp1s106_169V6.1, Pp1s106_177V6.1, Pp1s106_183V6.1, Pp1s106_190V6.1, Pp1s106_207V6.1, Pp1s106_209V6.1, Pp1s106_69V6.1, Pp1s107_11V6.1, Pp1s107_180V6.1, Pp1s107_184V6.1, Pp1s107_186V6.1, Pp1s107_21V6.1, Pp1s107_26V6.1, Pp1s107_27V6.1, Pp1s108_113V6.1,
Pp1s108_117V6.1, Pp1s108_140V6.1, Pp1s108_144V6.1, Pp1s108_153V6.1, Pp1s108_177V6.1, Pp1s108_182V6.1, Pp1s108_189V6.1, Pp1s108_75V6.1, Pp1s108_75V6.2, Pp1s108_76V6.1, Pp1s108_87V6.1, Pp1s108_87V6.2, Pp1s108_9V6.1, Pp1s109_145V6.1, Pp1s109_146V6.1, Pp1s109_192V6.1, Pp1s109_263V6.1, Pp1s109_271V6.1, Pp1s109_271V6.2, Pp1s109_271V6.3, Pp1s109_35V6.1, Pp1s109_35V6.2, Pp1s109_57V6.1, Pp1s10_107V6.1, Pp1s10_119V6.1,
Pp1s10_129V6.1, Pp1s10_174V6.1, Pp1s10_179V6.1, Pp1s10_181V6.1, Pp1s10_197V6.1, Pp1s10_198V6.1, Pp1s10_202V6.1, Pp1s10_240V6.1, Pp1s10_248V6.1, Pp1s10_248V6.2, Pp1s10_248V6.3, Pp1s10_248V6.4, Pp1s10_260V6.1, Pp1s10_295V6.1, Pp1s10_298V6.1, Pp1s10_300V6.1, Pp1s10_300V6.2, Pp1s10_301V6.1, Pp1s10_330V6.1, Pp1s10_367V6.1, Pp1s10_395V6.1, Pp1s10_399V6.1, Pp1s10_399V6.2, Pp1s10_400V6.1, Pp1s10_47V6.1,
Pp1s10_72V6.1, Pp1s10_72V6.2, Pp1s10_72V6.3, Pp1s10_88V6.1, Pp1s10_9V6.1, Pp1s110_108V6.1, Pp1s110_108V6.2, Pp1s110_108V6.3, Pp1s110_108V6.4, Pp1s110_108V6.5, Pp1s110_134V6.1, Pp1s110_14V6.1, Pp1s110_16V6.1, Pp1s110_89V6.1, Pp1s11165_1V6.1, Pp1s111_138V6.1, Pp1s111_143V6.1, Pp1s111_143V6.2, Pp1s111_160V6.1, Pp1s111_173V6.1, Pp1s111_53V6.1, Pp1s111_53V6.2, Pp1s111_62V6.1, Pp1s112_103V6.1, Pp1s112_114V6.1,
Pp1s112_121V6.1, Pp1s112_133V6.1, Pp1s112_134V6.1, Pp1s112_162V6.1, Pp1s112_191V6.1, Pp1s112_233V6.1, Pp1s112_236V6.1, Pp1s112_236V6.2, Pp1s112_236V6.3, Pp1s112_31V6.1, Pp1s112_37V6.1, Pp1s112_60V6.1, Pp1s112_67V6.1, Pp1s112_85V6.1, Pp1s113_119V6.1, Pp1s113_119V6.2, Pp1s113_137V6.1, Pp1s113_137V6.2, Pp1s113_202V6.1, Pp1s113_5V6.1, Pp1s113_68V6.1, Pp1s113_77V6.1, Pp1s113_81V6.1, Pp1s114_102V6.1, Pp1s114_102V6.2,
Pp1s114_118V6.1, Pp1s114_137V6.1, Pp1s114_13V6.1, Pp1s114_140V6.1, Pp1s114_166V6.1, Pp1s114_168V6.1, Pp1s114_175V6.1, Pp1s114_23V6.1, Pp1s114_32V6.1, Pp1s114_32V6.2, Pp1s114_32V6.3, Pp1s114_54V6.1, Pp1s114_70V6.1, Pp1s114_78V6.1, Pp1s114_86V6.1, Pp1s114_86V6.2, Pp1s114_87V6.1, Pp1s114_87V6.2, Pp1s114_88V6.1, Pp1s114_96V6.1, Pp1s114_96V6.2, Pp1s114_99V6.1, Pp1s114_99V6.2, Pp1s114_99V6.3, Pp1s115_106V6.1,
Pp1s115_107V6.1, Pp1s115_171V6.1, Pp1s115_171V6.2, Pp1s115_190V6.1, Pp1s115_194V6.1, Pp1s115_194V6.2, Pp1s115_36V6.1, Pp1s115_59V6.1, Pp1s115_59V6.2, Pp1s115_59V6.3, Pp1s115_65V6.1, Pp1s115_78V6.1, Pp1s115_80V6.1, Pp1s116_110V6.1, Pp1s116_157V6.1, Pp1s116_157V6.2, Pp1s116_172V6.1, Pp1s116_33V6.1, Pp1s116_39V6.1, Pp1s116_53V6.1, Pp1s116_58V6.1, Pp1s116_5V6.1, Pp1s116_60V6.1, Pp1s116_74V6.1, Pp1s116_74V6.2,
Pp1s116_7V6.1, Pp1s116_81V6.1, Pp1s116_9V6.1, Pp1s117_102V6.1, Pp1s117_108V6.1, Pp1s117_139V6.1, Pp1s117_158V6.1, Pp1s117_204V6.1, Pp1s117_53V6.1, Pp1s117_53V6.2, Pp1s117_53V6.3, Pp1s117_54V6.1, Pp1s117_63V6.1, Pp1s117_65V6.1, Pp1s117_73V6.1, Pp1s117_81V6.1, Pp1s117_92V6.1, Pp1s118_104V6.1, Pp1s118_110V6.1, Pp1s118_113V6.1, Pp1s118_115V6.1, Pp1s118_122V6.1, Pp1s118_125V6.1, Pp1s118_140V6.1, Pp1s118_150V6.1,
Pp1s118_163V6.1, Pp1s118_234V6.1, Pp1s118_234V6.2, Pp1s118_25V6.1, Pp1s118_25V6.2, Pp1s118_33V6.1, Pp1s118_69V6.1, Pp1s118_75V6.1, Pp1s118_85V6.1, Pp1s118_86V6.1, Pp1s118_92V6.1, Pp1s119_116V6.1, Pp1s119_119V6.1, Pp1s119_14V6.1, Pp1s119_48V6.1, Pp1s119_48V6.2, Pp1s119_48V6.3, Pp1s119_48V6.4, Pp1s119_87V6.2, Pp1s119_87V6.3, Pp1s119_95V6.1, Pp1s11_129V6.1, Pp1s11_133V6.1, Pp1s11_159V6.1, Pp1s11_178V6.1,
Pp1s11_271V6.1, Pp1s11_272V6.1, Pp1s11_310V6.1, Pp1s11_311V6.1, Pp1s11_383V6.1, Pp1s11_386V6.1, Pp1s11_386V6.2, Pp1s11_404V6.1, Pp1s11_86V6.1, Pp1s11_99V6.1, Pp1s120_100V6.1, Pp1s120_105V6.1, Pp1s120_106V6.1, Pp1s120_115V6.1, Pp1s120_116V6.1, Pp1s120_116V6.2, Pp1s120_116V6.3, Pp1s120_116V6.4, Pp1s120_20V6.1, Pp1s120_21V6.1, Pp1s120_22V6.1, Pp1s120_57V6.1, Pp1s120_57V6.2, Pp1s120_57V6.3, Pp1s120_74V6.1,
Pp1s120_75V6.1, Pp1s120_78V6.1, Pp1s120_78V6.2, Pp1s120_99V6.1, Pp1s121_11V6.1, Pp1s121_123V6.1, Pp1s121_149V6.1, Pp1s121_15V6.1, Pp1s121_20V6.1, Pp1s121_53V6.1, Pp1s121_96V6.1, Pp1s122_101V6.1, Pp1s122_101V6.2, Pp1s122_106V6.1, Pp1s122_109V6.1, Pp1s122_109V6.2, Pp1s122_10V6.1, Pp1s122_13V6.1, Pp1s122_170V6.1, Pp1s122_25V6.1, Pp1s122_25V6.2, Pp1s122_25V6.3, Pp1s122_25V6.4, Pp1s122_49V6.1, Pp1s122_49V6.2,
Pp1s122_53V6.1, Pp1s122_80V6.1, Pp1s123_101V6.1, Pp1s123_123V6.1, Pp1s123_140V6.1, Pp1s123_140V6.2, Pp1s123_140V6.3, Pp1s123_141V6.1, Pp1s123_144V6.1, Pp1s123_148V6.1, Pp1s123_148V6.2, Pp1s123_152V6.1, Pp1s123_154V6.1, Pp1s123_157V6.1, Pp1s123_162V6.1, Pp1s123_22V6.1, Pp1s123_22V6.2, Pp1s123_22V6.3, Pp1s123_43V6.1, Pp1s123_46V6.1, Pp1s123_47V6.1, Pp1s123_47V6.2, Pp1s123_49V6.1, Pp1s123_77V6.1, Pp1s123_85V6.1,
Pp1s123_98V6.1, Pp1s123_98V6.2, Pp1s123_99V6.1, Pp1s124_10V6.1, Pp1s124_112V6.1, Pp1s124_11V6.1, Pp1s124_121V6.1, Pp1s124_125V6.1, Pp1s124_13V6.1, Pp1s124_67V6.1, Pp1s124_67V6.2, Pp1s124_75V6.1, Pp1s125_101V6.1, Pp1s125_101V6.2, Pp1s125_105V6.1, Pp1s125_13V6.1, Pp1s125_16V6.1, Pp1s125_24V6.1, Pp1s125_34V6.1, Pp1s125_41V6.1, Pp1s125_53V6.1, Pp1s125_56V6.1, Pp1s125_61V6.1, Pp1s125_63V6.1, Pp1s125_6V6.1,
Pp1s126_109V6.1, Pp1s126_117V6.1, Pp1s126_118V6.1, Pp1s126_118V6.2, Pp1s126_124V6.1, Pp1s126_137V6.1, Pp1s126_154V6.1, Pp1s126_171V6.1, Pp1s126_180V6.1, Pp1s126_191V6.1, Pp1s126_192V6.1, Pp1s126_198V6.1, Pp1s126_198V6.2, Pp1s126_26V6.1, Pp1s126_26V6.2, Pp1s126_26V6.3, Pp1s126_26V6.4, Pp1s126_27V6.1, Pp1s126_39V6.1, Pp1s126_71V6.1, Pp1s126_71V6.2, Pp1s126_71V6.3, Pp1s126_81V6.1, Pp1s126_87V6.1, Pp1s127_102V6.1,
Pp1s127_20V6.1, Pp1s127_21V6.1, Pp1s127_24V6.1, Pp1s127_36V6.1, Pp1s127_73V6.1, Pp1s127_73V6.2, Pp1s127_93V6.1, Pp1s127_93V6.2, Pp1s127_94V6.1, Pp1s127_95V6.1, Pp1s128_147V6.1, Pp1s128_148V6.1, Pp1s128_151V6.1, Pp1s128_2V6.1, Pp1s128_48V6.1, Pp1s128_64V6.1, Pp1s129_104V6.1, Pp1s129_105V6.1, Pp1s129_115V6.1, Pp1s129_115V6.2, Pp1s129_115V6.3, Pp1s129_12V6.1, Pp1s129_157V6.1, Pp1s129_157V6.2, Pp1s129_157V6.3,
Pp1s129_185V6.1, Pp1s129_190V6.1, Pp1s129_195V6.1, Pp1s129_198V6.1, Pp1s129_28V6.1, Pp1s129_28V6.2, Pp1s129_53V6.1, Pp1s129_63V6.1, Pp1s129_87V6.1, Pp1s12_143V6.1, Pp1s12_176V6.1, Pp1s12_176V6.2, Pp1s12_180V6.1, Pp1s12_194V6.1, Pp1s12_208V6.1, Pp1s12_208V6.2, Pp1s12_214V6.1, Pp1s12_214V6.2, Pp1s12_226V6.1, Pp1s12_231V6.1, Pp1s12_233V6.1, Pp1s12_276V6.1, Pp1s12_279V6.1, Pp1s12_280V6.1, Pp1s12_280V6.2,
Pp1s12_286V6.1, Pp1s12_29V6.1, Pp1s12_367V6.1, Pp1s12_372V6.1, Pp1s12_377V6.1, Pp1s12_383V6.1, Pp1s12_94V6.1, Pp1s130_152V6.1, Pp1s130_167V6.1, Pp1s130_175V6.1, Pp1s130_175V6.2, Pp1s130_175V6.3, Pp1s130_196V6.1, Pp1s130_197V6.1, Pp1s130_197V6.2, Pp1s130_231V6.1, Pp1s130_242V6.1, Pp1s130_270V6.1, Pp1s130_272V6.1, Pp1s130_272V6.2, Pp1s130_272V6.3, Pp1s130_272V6.4, Pp1s130_285V6.1, Pp1s130_291V6.1, Pp1s130_292V6.1,
Pp1s130_294V6.1, Pp1s130_296V6.1, Pp1s130_296V6.2, Pp1s131_104V6.1, Pp1s131_151V6.1, Pp1s131_151V6.2, Pp1s131_196V6.1, Pp1s131_197V6.1, Pp1s131_21V6.1, Pp1s131_23V6.1, Pp1s131_25V6.1, Pp1s131_38V6.1, Pp1s131_65V6.1, Pp1s132_139V6.1, Pp1s132_149V6.1, Pp1s132_149V6.2, Pp1s132_149V6.3, Pp1s132_149V6.4, Pp1s132_172V6.1, Pp1s132_180V6.1, Pp1s132_191V6.1, Pp1s132_40V6.1, Pp1s132_45V6.1, Pp1s132_59V6.1, Pp1s133_101V6.1,
Pp1s133_101V6.2, Pp1s133_109V6.1, Pp1s133_127V6.1, Pp1s133_127V6.2, Pp1s133_16V6.1, Pp1s133_16V6.2, Pp1s133_17V6.1, Pp1s133_17V6.2, Pp1s133_17V6.3, Pp1s133_18V6.1, Pp1s133_27V6.1, Pp1s133_35V6.1, Pp1s133_41V6.1, Pp1s133_41V6.2, Pp1s133_43V6.1, Pp1s133_83V6.1, Pp1s134_120V6.1, Pp1s134_124V6.1, Pp1s134_164V6.1, Pp1s134_28V6.1, Pp1s134_34V6.1, Pp1s134_55V6.1, Pp1s134_56V6.1, Pp1s134_58V6.1, Pp1s134_60V6.1,
Pp1s134_68V6.1, Pp1s134_69V6.1, Pp1s135_101V6.1, Pp1s135_101V6.2, Pp1s135_111V6.1, Pp1s135_117V6.1, Pp1s135_33V6.1, Pp1s135_35V6.1, Pp1s135_36V6.1, Pp1s135_56V6.1, Pp1s135_61V6.1, Pp1s135_61V6.2, Pp1s135_61V6.3, Pp1s136_120V6.1, Pp1s136_123V6.1, Pp1s136_12V6.1, Pp1s136_154V6.1, Pp1s136_154V6.2, Pp1s136_154V6.3, Pp1s136_182V6.1, Pp1s136_188V6.1, Pp1s136_191V6.1, Pp1s136_206V6.1, Pp1s136_208V6.1, Pp1s136_209V6.1,
Pp1s136_3V6.1, Pp1s136_44V6.1, Pp1s136_73V6.1, Pp1s136_81V6.1, Pp1s136_82V6.1, Pp1s136_86V6.1, Pp1s136_89V6.1, Pp1s137_101V6.1, Pp1s137_104V6.1, Pp1s137_124V6.1, Pp1s137_134V6.1, Pp1s137_135V6.1, Pp1s137_209V6.1, Pp1s137_212V6.1, Pp1s137_216V6.1, Pp1s137_223V6.1, Pp1s137_233V6.1, Pp1s137_233V6.2, Pp1s137_262V6.1, Pp1s137_263V6.1, Pp1s137_263V6.2, Pp1s137_275V6.1, Pp1s137_81V6.1, Pp1s137_94V6.1, Pp1s138_114V6.1,
Pp1s138_114V6.2, Pp1s138_131V6.1, Pp1s138_150V6.1, Pp1s138_155V6.1, Pp1s138_166V6.1, Pp1s138_181V6.1, Pp1s138_35V6.2, Pp1s138_38V6.1, Pp1s138_48V6.1, Pp1s138_69V6.1, Pp1s138_75V6.1, Pp1s138_9V6.1, Pp1s139_11V6.1, Pp1s139_123V6.1, Pp1s139_13V6.1, Pp1s139_13V6.2, Pp1s139_27V6.1, Pp1s139_46V6.1, Pp1s139_52V6.1, Pp1s139_65V6.1, Pp1s139_6V6.1, Pp1s139_77V6.1, Pp1s139_77V6.2, Pp1s139_78V6.1, Pp1s13_100V6.1,
Pp1s13_117V6.1, Pp1s13_123V6.1, Pp1s13_123V6.2, Pp1s13_123V6.3, Pp1s13_125V6.1, Pp1s13_12V6.1, Pp1s13_136V6.1, Pp1s13_15V6.1, Pp1s13_162V6.1, Pp1s13_168V6.1, Pp1s13_178V6.1, Pp1s13_179V6.1, Pp1s13_179V6.2, Pp1s13_182V6.1, Pp1s13_203V6.1, Pp1s13_217V6.1, Pp1s13_227V6.1, Pp1s13_230V6.1, Pp1s13_235V6.1, Pp1s13_273V6.1, Pp1s13_273V6.2, Pp1s13_274V6.1, Pp1s13_275V6.1, Pp1s13_317V6.1, Pp1s13_319V6.1,
Pp1s13_33V6.1, Pp1s13_33V6.2, Pp1s13_344V6.1, Pp1s13_366V6.1, Pp1s13_376V6.1, Pp1s13_376V6.2, Pp1s13_405V6.1, Pp1s13_423V6.1, Pp1s13_428V6.1, Pp1s13_42V6.1, Pp1s13_430V6.1, Pp1s13_90V6.1, Pp1s13_99V6.1, Pp1s140_106V6.1, Pp1s140_138V6.1, Pp1s140_138V6.2, Pp1s140_138V6.3, Pp1s140_1V6.1, Pp1s140_26V6.1, Pp1s140_64V6.1, Pp1s140_65V6.1, Pp1s140_74V6.1, Pp1s140_7V6.1, Pp1s141_10V6.1, Pp1s141_10V6.2,
Pp1s141_129V6.1, Pp1s141_134V6.1, Pp1s141_146V6.1, Pp1s141_29V6.1, Pp1s141_29V6.2, Pp1s141_29V6.3, Pp1s141_29V6.4, Pp1s141_31V6.1, Pp1s141_38V6.1, Pp1s141_3V6.1, Pp1s141_67V6.1, Pp1s141_95V6.1, Pp1s141_95V6.2, Pp1s141_96V6.1, Pp1s141_96V6.2, Pp1s142_114V6.1, Pp1s142_117V6.1, Pp1s142_145V6.1, Pp1s142_145V6.2, Pp1s142_149V6.1, Pp1s142_26V6.1, Pp1s142_27V6.1, Pp1s142_33V6.1, Pp1s142_33V6.2, Pp1s142_54V6.1,
Pp1s142_54V6.2, Pp1s142_6V6.1, Pp1s142_79V6.1, Pp1s142_94V6.1, Pp1s143_104V6.1, Pp1s143_107V6.1, Pp1s143_10V6.1, Pp1s143_112V6.1, Pp1s143_138V6.1, Pp1s143_146V6.1, Pp1s143_148V6.1, Pp1s143_149V6.1, Pp1s143_149V6.2, Pp1s143_157V6.1, Pp1s143_167V6.1, Pp1s143_20V6.1, Pp1s143_32V6.1, Pp1s143_33V6.1, Pp1s143_48V6.2, Pp1s143_4V6.1, Pp1s143_4V6.2, Pp1s143_97V6.1, Pp1s144_100V6.1, Pp1s144_126V6.1, Pp1s144_137V6.1,
Pp1s144_14V6.1, Pp1s144_19V6.1, Pp1s144_25V6.1, Pp1s144_52V6.1, Pp1s144_52V6.2, Pp1s144_64V6.1, Pp1s145_129V6.1, Pp1s145_132V6.1, Pp1s145_159V6.1, Pp1s145_162V6.1, Pp1s145_166V6.1, Pp1s145_167V6.1, Pp1s145_168V6.1, Pp1s145_174V6.1, Pp1s145_30V6.1, Pp1s145_44V6.1, Pp1s145_54V6.1, Pp1s145_57V6.1, Pp1s145_70V6.1, Pp1s145_70V6.2, Pp1s145_80V6.1, Pp1s145_80V6.2, Pp1s145_88V6.1, Pp1s145_92V6.1, Pp1s145_99V6.1,
Pp1s146_119V6.1, Pp1s146_119V6.2, Pp1s146_82V6.1, Pp1s146_99V6.1, Pp1s147_101V6.1, Pp1s147_121V6.1, Pp1s147_143V6.1, Pp1s147_151V6.1, Pp1s147_151V6.2, Pp1s147_26V6.1, Pp1s147_2V6.1, Pp1s147_57V6.1, Pp1s147_63V6.1, Pp1s147_63V6.2, Pp1s147_65V6.1, Pp1s147_77V6.1, Pp1s147_87V6.1, Pp1s148_126V6.1, Pp1s148_130V6.1, Pp1s148_151V6.1, Pp1s148_22V6.1, Pp1s148_26V6.1, Pp1s148_28V6.1, Pp1s148_31V6.1, Pp1s148_56V6.2,
Pp1s148_61V6.1, Pp1s148_66V6.1, Pp1s148_83V6.1, Pp1s148_83V6.2, Pp1s148_9V6.1, Pp1s149_10V6.1, Pp1s149_125V6.1, Pp1s149_129V6.1, Pp1s149_139V6.1, Pp1s149_141V6.1, Pp1s149_143V6.1, Pp1s149_177V6.1, Pp1s149_177V6.2, Pp1s149_177V6.3, Pp1s149_177V6.4, Pp1s149_177V6.5, Pp1s149_19V6.1, Pp1s149_20V6.1, Pp1s149_260V6.1, Pp1s149_274V6.1, Pp1s149_274V6.2, Pp1s149_274V6.3, Pp1s149_279V6.1, Pp1s149_291V6.1, Pp1s149_45V6.1,
Pp1s149_6V6.1, Pp1s149_89V6.1, Pp1s149_8V6.1, Pp1s149_9V6.1, Pp1s14_109V6.1, Pp1s14_10V6.1, Pp1s14_120V6.1, Pp1s14_122V6.1, Pp1s14_153V6.1, Pp1s14_154V6.1, Pp1s14_154V6.2, Pp1s14_157V6.1, Pp1s14_16V6.1, Pp1s14_175V6.1, Pp1s14_179V6.1, Pp1s14_179V6.2, Pp1s14_179V6.3, Pp1s14_202V6.1, Pp1s14_257V6.1, Pp1s14_277V6.1, Pp1s14_283V6.1, Pp1s14_293V6.1, Pp1s14_293V6.2, Pp1s14_305V6.1, Pp1s14_305V6.2,
Pp1s14_311V6.1, Pp1s14_311V6.2, Pp1s14_317V6.1, Pp1s14_317V6.2, Pp1s14_317V6.3, Pp1s14_317V6.4, Pp1s14_320V6.1, Pp1s14_321V6.1, Pp1s14_327V6.1, Pp1s14_350V6.1, Pp1s14_350V6.2, Pp1s14_36V6.1, Pp1s14_40V6.1, Pp1s14_416V6.1, Pp1s14_42V6.1, Pp1s14_434V6.1, Pp1s14_435V6.1, Pp1s14_43V6.1, Pp1s14_49V6.1, Pp1s150_112V6.1, Pp1s150_127V6.1, Pp1s150_17V6.1, Pp1s150_25V6.1, Pp1s150_25V6.2, Pp1s150_29V6.1,
Pp1s150_41V6.1, Pp1s150_79V6.1, Pp1s150_84V6.1, Pp1s150_84V6.2, Pp1s150_91V6.1, Pp1s150_92V6.1, Pp1s151_80V6.1, Pp1s152_10V6.1, Pp1s152_130V6.1, Pp1s152_136V6.1, Pp1s152_137V6.1, Pp1s152_151V6.1, Pp1s152_31V6.1, Pp1s152_36V6.1, Pp1s152_43V6.1, Pp1s152_50V6.1, Pp1s152_52V6.1, Pp1s152_57V6.1, Pp1s152_75V6.1, Pp1s153_101V6.1, Pp1s153_106V6.1, Pp1s153_106V6.2, Pp1s153_106V6.3, Pp1s153_20V6.1, Pp1s153_43V6.1,
Pp1s154_124V6.1, Pp1s154_137V6.1, Pp1s154_13V6.1, Pp1s154_21V6.1, Pp1s154_3V6.1, Pp1s154_4V6.1, Pp1s154_54V6.1, Pp1s154_62V6.1, Pp1s154_64V6.1, Pp1s155_107V6.1, Pp1s155_107V6.2, Pp1s155_109V6.1, Pp1s155_111V6.1, Pp1s155_13V6.1, Pp1s155_65V6.1, Pp1s155_76V6.1, Pp1s155_77V6.1, Pp1s155_80V6.1, Pp1s155_86V6.2, Pp1s155_9V6.1, Pp1s156_110V6.1, Pp1s156_111V6.1, Pp1s156_111V6.2, Pp1s156_123V6.1, Pp1s156_123V6.2,
Pp1s156_123V6.3, Pp1s156_138V6.1, Pp1s156_140V6.1, Pp1s156_168V6.1, Pp1s156_171V6.1, Pp1s156_176V6.1, Pp1s156_36V6.1, Pp1s156_41V6.1, Pp1s156_60V6.1, Pp1s156_69V6.2, Pp1s156_74V6.1, Pp1s156_88V6.1, Pp1s156_96V6.1, Pp1s157_10V6.1, Pp1s157_38V6.1, Pp1s157_4V6.1, Pp1s157_51V6.1, Pp1s157_51V6.2, Pp1s157_51V6.3, Pp1s157_58V6.1, Pp1s157_69V6.1, Pp1s157_69V6.2, Pp1s158_107V6.1, Pp1s158_119V6.1, Pp1s158_121V6.1,
Pp1s158_153V6.1, Pp1s158_178V6.1, Pp1s158_184V6.1, Pp1s158_45V6.1, Pp1s158_75V6.1, Pp1s158_82V6.1, Pp1s159_11V6.1, Pp1s159_139V6.1, Pp1s159_34V6.1, Pp1s159_34V6.2, Pp1s159_80V6.1, Pp1s159_85V6.1, Pp1s159_85V6.2, Pp1s159_85V6.3, Pp1s159_85V6.4, Pp1s159_87V6.1, Pp1s15_107V6.1, Pp1s15_110V6.1, Pp1s15_111V6.1, Pp1s15_112V6.1, Pp1s15_130V6.1, Pp1s15_135V6.1, Pp1s15_137V6.1, Pp1s15_150V6.1, Pp1s15_172V6.1,
Pp1s15_182V6.1, Pp1s15_220V6.1, Pp1s15_229V6.1, Pp1s15_229V6.2, Pp1s15_241V6.1, Pp1s15_265V6.1, Pp1s15_288V6.1, Pp1s15_294V6.1, Pp1s15_306V6.1, Pp1s15_309V6.1, Pp1s15_328V6.1, Pp1s15_330V6.1, Pp1s15_334V6.1, Pp1s15_33V6.1, Pp1s15_348V6.1, Pp1s15_354V6.1, Pp1s15_355V6.1, Pp1s15_404V6.1, Pp1s15_433V6.1, Pp1s15_433V6.2, Pp1s15_433V6.3, Pp1s15_433V6.4, Pp1s15_433V6.5, Pp1s15_433V6.6, Pp1s15_437V6.1,
Pp1s15_438V6.1, Pp1s15_441V6.1, Pp1s15_442V6.1, Pp1s15_456V6.1, Pp1s15_459V6.1, Pp1s15_464V6.1, Pp1s15_467V6.1, Pp1s15_474V6.1, Pp1s15_49V6.1, Pp1s15_4V6.1, Pp1s15_91V6.1, Pp1s15_97V6.1, Pp1s15_97V6.2, Pp1s160_150V6.1, Pp1s160_34V6.1, Pp1s160_41V6.1, Pp1s160_60V6.1, Pp1s160_62V6.1, Pp1s160_78V6.1, Pp1s160_80V6.1, Pp1s160_80V6.2, Pp1s161_105V6.1, Pp1s161_106V6.1, Pp1s161_107V6.1, Pp1s161_107V6.2,
Pp1s161_16V6.1, Pp1s161_34V6.1, Pp1s161_43V6.1, Pp1s161_63V6.1, Pp1s161_69V6.1, Pp1s162_113V6.1, Pp1s162_117V6.1, Pp1s162_117V6.2, Pp1s162_11V6.1, Pp1s162_139V6.1, Pp1s162_139V6.2, Pp1s162_142V6.1, Pp1s162_14V6.1, Pp1s162_21V6.1, Pp1s162_25V6.1, Pp1s162_25V6.2, Pp1s162_27V6.1, Pp1s162_61V6.1, Pp1s162_62V6.1, Pp1s162_65V6.1, Pp1s162_67V6.1, Pp1s162_95V6.1, Pp1s162_95V6.2, Pp1s162_95V6.3, Pp1s1630_1V6.1,
Pp1s163_106V6.1, Pp1s163_106V6.2, Pp1s163_113V6.1, Pp1s163_80V6.1, Pp1s163_80V6.2, Pp1s163_80V6.3, Pp1s163_93V6.1, Pp1s163_93V6.2, Pp1s164_112V6.1, Pp1s164_112V6.2, Pp1s164_21V6.1, Pp1s164_60V6.1, Pp1s164_60V6.2, Pp1s164_63V6.1, Pp1s164_92V6.1, Pp1s164_92V6.2, Pp1s164_92V6.3, Pp1s165_106V6.1, Pp1s165_106V6.2, Pp1s165_106V6.3, Pp1s165_106V6.4, Pp1s165_121V6.1, Pp1s165_21V6.1, Pp1s165_30V6.1, Pp1s165_47V6.1,
Pp1s165_48V6.1, Pp1s166_108V6.1, Pp1s166_108V6.2, Pp1s166_108V6.3, Pp1s166_111V6.1, Pp1s166_16V6.1, Pp1s166_16V6.2, Pp1s166_19V6.1, Pp1s166_32V6.1, Pp1s166_43V6.1, Pp1s166_50V6.1, Pp1s166_53V6.1, Pp1s166_60V6.1, Pp1s166_97V6.1, Pp1s166_98V6.1, Pp1s166_99V6.1, Pp1s167_11V6.1, Pp1s167_122V6.1, Pp1s167_126V6.1, Pp1s167_126V6.2, Pp1s167_136V6.1, Pp1s167_136V6.2, Pp1s167_13V6.1, Pp1s167_141V6.1, Pp1s167_142V6.1,
Pp1s167_15V6.1, Pp1s167_24V6.1, Pp1s167_46V6.1, Pp1s168_27V6.1, Pp1s168_71V6.1, Pp1s168_95V6.1, Pp1s169_102V6.1, Pp1s169_108V6.1, Pp1s169_134V6.1, Pp1s169_145V6.1, Pp1s169_156V6.1, Pp1s169_160V6.1, Pp1s169_16V6.1, Pp1s169_18V6.1, Pp1s169_57V6.1, Pp1s169_73V6.1, Pp1s169_73V6.2, Pp1s169_76V6.1, Pp1s169_89V6.1, Pp1s16_128V6.1, Pp1s16_23V6.1, Pp1s16_245V6.1, Pp1s16_245V6.2, Pp1s16_265V6.1, Pp1s16_271V6.1,
Pp1s16_27V6.1, Pp1s16_319V6.1, Pp1s16_325V6.1, Pp1s16_327V6.1, Pp1s16_32V6.1, Pp1s16_340V6.1, Pp1s16_349V6.1, Pp1s16_357V6.1, Pp1s16_357V6.2, Pp1s16_360V6.1, Pp1s16_366V6.1, Pp1s16_36V6.1, Pp1s16_378V6.1, Pp1s16_396V6.1, Pp1s16_46V6.1, Pp1s16_51V6.1, Pp1s16_67V6.1, Pp1s16_94V6.1, Pp1s170_10V6.1, Pp1s170_1V6.1, Pp1s170_1V6.2, Pp1s170_48V6.1, Pp1s170_75V6.1, Pp1s170_75V6.2, Pp1s170_75V6.3,
Pp1s170_75V6.4, Pp1s171_111V6.1, Pp1s171_111V6.2, Pp1s171_111V6.3, Pp1s171_137V6.1, Pp1s171_138V6.1, Pp1s171_155V6.1, Pp1s171_156V6.1, Pp1s171_32V6.2, Pp1s171_35V6.1, Pp1s171_63V6.1, Pp1s171_81V6.1, Pp1s171_81V6.2, Pp1s171_85V6.1, Pp1s172_43V6.1, Pp1s172_54V6.1, Pp1s172_69V6.1, Pp1s172_75V6.1, Pp1s172_81V6.1, Pp1s173_101V6.1, Pp1s173_105V6.1, Pp1s173_145V6.1, Pp1s173_27V6.1, Pp1s173_29V6.1, Pp1s173_33V6.1,
Pp1s173_33V6.2, Pp1s173_41V6.1, Pp1s173_49V6.1, Pp1s173_64V6.1, Pp1s173_65V6.1, Pp1s173_72V6.1, Pp1s174_118V6.1, Pp1s174_40V6.1, Pp1s174_46V6.1, Pp1s174_46V6.2, Pp1s174_56V6.1, Pp1s174_5V6.1, Pp1s174_66V6.1, Pp1s174_66V6.2, Pp1s174_70V6.1, Pp1s174_91V6.1, Pp1s174_92V6.1, Pp1s174_92V6.2, Pp1s174_98V6.1, Pp1s174_99V6.1, Pp1s175_104V6.1, Pp1s175_56V6.1, Pp1s175_56V6.2, Pp1s175_78V6.1, Pp1s175_78V6.2,
Pp1s176_116V6.1, Pp1s176_121V6.1, Pp1s176_126V6.1, Pp1s176_127V6.1, Pp1s176_95V6.1, Pp1s177_17V6.1, Pp1s177_17V6.2, Pp1s177_18V6.1, Pp1s177_19V6.1, Pp1s177_19V6.2, Pp1s177_36V6.1, Pp1s177_38V6.1, Pp1s177_49V6.1, Pp1s177_55V6.1, Pp1s177_80V6.1, Pp1s177_83V6.1, Pp1s177_8V6.1, Pp1s178_114V6.1, Pp1s178_116V6.1, Pp1s178_138V6.1, Pp1s178_14V6.1, Pp1s178_19V6.1, Pp1s178_19V6.2, Pp1s178_40V6.1, Pp1s178_40V6.2,
Pp1s178_70V6.1, Pp1s178_89V6.1, Pp1s179_20V6.1, Pp1s179_34V6.1, Pp1s17_100V6.1, Pp1s17_101V6.1, Pp1s17_10V6.1, Pp1s17_10V6.2, Pp1s17_113V6.1, Pp1s17_11V6.1, Pp1s17_124V6.1, Pp1s17_139V6.1, Pp1s17_139V6.2, Pp1s17_13V6.1, Pp1s17_213V6.1, Pp1s17_221V6.1, Pp1s17_256V6.1, Pp1s17_256V6.2, Pp1s17_260V6.1, Pp1s17_271V6.1, Pp1s17_307V6.1, Pp1s17_307V6.2, Pp1s17_310V6.1, Pp1s17_316V6.1, Pp1s17_316V6.2,
Pp1s17_321V6.1, Pp1s17_322V6.1, Pp1s17_339V6.1, Pp1s17_340V6.1, Pp1s17_341V6.1, Pp1s17_366V6.1, Pp1s17_381V6.1, Pp1s17_381V6.2, Pp1s17_382V6.1, Pp1s17_43V6.1, Pp1s17_91V6.1, Pp1s180_120V6.1, Pp1s180_143V6.1, Pp1s180_22V6.1, Pp1s180_22V6.2, Pp1s180_22V6.3, Pp1s180_25V6.1, Pp1s180_25V6.2, Pp1s180_26V6.1, Pp1s180_30V6.1, Pp1s180_31V6.1, Pp1s180_31V6.2, Pp1s180_63V6.1, Pp1s180_68V6.1, Pp1s181_127V6.1,
Pp1s181_40V6.1, Pp1s181_57V6.1, Pp1s181_57V6.2, Pp1s181_57V6.3, Pp1s181_57V6.4, Pp1s181_57V6.5, Pp1s181_60V6.1, Pp1s181_63V6.1, Pp1s181_96V6.1, Pp1s182_27V6.1, Pp1s182_27V6.2, Pp1s182_46V6.1, Pp1s182_93V6.1, Pp1s183_114V6.1, Pp1s183_12V6.1, Pp1s183_63V6.1, Pp1s184_10V6.1, Pp1s184_112V6.1, Pp1s184_123V6.1, Pp1s184_134V6.1, Pp1s184_15V6.1, Pp1s184_15V6.2, Pp1s184_3V6.1, Pp1s184_44V6.1, Pp1s184_44V6.2,
Pp1s184_56V6.1, Pp1s184_59V6.1, Pp1s184_59V6.2, Pp1s184_61V6.1, Pp1s184_62V6.1, Pp1s184_72V6.1, Pp1s184_78V6.1, Pp1s184_85V6.1, Pp1s184_86V6.1, Pp1s184_9V6.1, Pp1s184_9V6.2, Pp1s1858_1V6.1, Pp1s185_118V6.1, Pp1s185_118V6.2, Pp1s185_38V6.1, Pp1s185_38V6.2, Pp1s185_3V6.1, Pp1s185_41V6.1, Pp1s185_74V6.1, Pp1s185_7V6.1, Pp1s185_81V6.1, Pp1s185_93V6.1, Pp1s186_39V6.1, Pp1s186_46V6.1, Pp1s186_62V6.1,
Pp1s186_62V6.2, Pp1s187_53V6.1, Pp1s187_58V6.1, Pp1s187_93V6.1, Pp1s188_12V6.1, Pp1s188_28V6.1, Pp1s188_30V6.1, Pp1s188_30V6.2, Pp1s188_39V6.1, Pp1s188_69V6.1, Pp1s188_78V6.1, Pp1s188_94V6.1, Pp1s189_109V6.1, Pp1s189_19V6.1, Pp1s189_19V6.2, Pp1s189_20V6.1, Pp1s189_41V6.1, Pp1s189_43V6.1, Pp1s189_50V6.2, Pp1s189_77V6.1, Pp1s189_77V6.2, Pp1s189_79V6.1, Pp1s18_116V6.1, Pp1s18_130V6.1, Pp1s18_139V6.1,
Pp1s18_139V6.2, Pp1s18_148V6.1, Pp1s18_197V6.1, Pp1s18_19V6.1, Pp1s18_210V6.1, Pp1s18_255V6.1, Pp1s18_297V6.1, Pp1s18_304V6.1, Pp1s18_307V6.1, Pp1s18_312V6.1, Pp1s18_318V6.1, Pp1s18_342V6.1, Pp1s18_65V6.1, Pp1s18_75V6.1, Pp1s18_81V6.1, Pp1s18_8V6.1, Pp1s18_8V6.2, Pp1s18_90V6.1, Pp1s190_103V6.1, Pp1s190_105V6.1, Pp1s190_63V6.1, Pp1s190_63V6.2, Pp1s190_63V6.3, Pp1s190_65V6.1, Pp1s190_70V6.1,
Pp1s190_86V6.1, Pp1s190_92V6.1, Pp1s190_92V6.2, Pp1s191_108V6.1, Pp1s191_118V6.1, Pp1s191_130V6.1, Pp1s191_130V6.2, Pp1s191_130V6.3, Pp1s191_3V6.1, Pp1s191_44V6.1, Pp1s191_67V6.1, Pp1s191_76V6.1, Pp1s191_84V6.1, Pp1s192_12V6.1, Pp1s192_48V6.1, Pp1s192_53V6.1, Pp1s192_53V6.2, Pp1s192_62V6.1, Pp1s192_69V6.1, Pp1s192_6V6.1, Pp1s192_70V6.1, Pp1s192_70V6.2, Pp1s192_70V6.3, Pp1s192_70V6.4, Pp1s192_73V6.1,
Pp1s192_75V6.1, Pp1s192_79V6.1, Pp1s192_88V6.1, Pp1s192_99V6.1, Pp1s193_26V6.1, Pp1s193_3V6.1, Pp1s193_3V6.2, Pp1s193_53V6.1, Pp1s193_54V6.1, Pp1s193_54V6.2, Pp1s193_55V6.1, Pp1s193_55V6.2, Pp1s194_125V6.1, Pp1s194_12V6.1, Pp1s194_12V6.2, Pp1s194_13V6.1, Pp1s194_13V6.2, Pp1s194_168V6.1, Pp1s194_169V6.1, Pp1s194_171V6.1, Pp1s194_186V6.1, Pp1s194_22V6.1, Pp1s194_22V6.2, Pp1s194_26V6.1, Pp1s194_36V6.1,
Pp1s194_36V6.2, Pp1s194_5V6.1, Pp1s194_80V6.1, Pp1s194_97V6.1, Pp1s194_97V6.2, Pp1s195_11V6.1, Pp1s195_11V6.2, Pp1s195_13V6.1, Pp1s195_27V6.1, Pp1s195_2V6.1, Pp1s195_47V6.1, Pp1s195_69V6.1, Pp1s195_99V6.1, Pp1s196_106V6.1, Pp1s196_114V6.1, Pp1s196_17V6.1, Pp1s196_45V6.1, Pp1s196_54V6.1, Pp1s196_65V6.1, Pp1s196_65V6.2, Pp1s196_65V6.3, Pp1s196_69V6.1, Pp1s197_11V6.1, Pp1s197_11V6.2, Pp1s197_126V6.1,
Pp1s197_137V6.1, Pp1s197_15V6.1, Pp1s197_15V6.2, Pp1s197_21V6.1, Pp1s197_43V6.1, Pp1s197_45V6.1, Pp1s197_54V6.1, Pp1s197_62V6.1, Pp1s197_69V6.1, Pp1s197_85V6.1, Pp1s197_89V6.1, Pp1s198_115V6.1, Pp1s198_122V6.1, Pp1s198_137V6.1, Pp1s198_141V6.1, Pp1s198_147V6.1, Pp1s198_162V6.1, Pp1s198_172V6.1, Pp1s198_18V6.1, Pp1s198_35V6.1, Pp1s198_51V6.1, Pp1s198_51V6.2, Pp1s198_54V6.1, Pp1s198_60V6.1, Pp1s198_61V6.1,
Pp1s198_76V6.1, Pp1s199_126V6.1, Pp1s199_148V6.1, Pp1s199_157V6.1, Pp1s199_158V6.1, Pp1s199_22V6.1, Pp1s199_23V6.1, Pp1s199_24V6.1, Pp1s199_2V6.1, Pp1s199_33V6.1, Pp1s199_39V6.1, Pp1s199_68V6.1, Pp1s199_68V6.2, Pp1s199_68V6.3, Pp1s199_68V6.4, Pp1s19_118V6.1, Pp1s19_130V6.1, Pp1s19_14V6.1, Pp1s19_186V6.1, Pp1s19_201V6.1, Pp1s19_204V6.1, Pp1s19_204V6.2, Pp1s19_224V6.1, Pp1s19_227V6.1, Pp1s19_227V6.2,
Pp1s19_236V6.1, Pp1s19_275V6.1, Pp1s19_275V6.2, Pp1s19_294V6.1, Pp1s19_297V6.1, Pp1s19_297V6.2, Pp1s19_297V6.3, Pp1s19_311V6.1, Pp1s19_311V6.2, Pp1s19_311V6.3, Pp1s19_315V6.1, Pp1s19_32V6.1, Pp1s19_64V6.1, Pp1s19_66V6.1, Pp1s19_89V6.1, Pp1s19_93V6.1, Pp1s19_93V6.2, Pp1s19_93V6.3, Pp1s1_136V6.1, Pp1s1_150V6.1, Pp1s1_157V6.1, Pp1s1_202V6.1, Pp1s1_225V6.1, Pp1s1_243V6.1, Pp1s1_246V6.1,
Pp1s1_250V6.1, Pp1s1_310V6.1, Pp1s1_338V6.1, Pp1s1_338V6.2, Pp1s1_338V6.3, Pp1s1_350V6.1, Pp1s1_350V6.2, Pp1s1_350V6.3, Pp1s1_377V6.1, Pp1s1_415V6.1, Pp1s1_422V6.1, Pp1s1_438V6.1, Pp1s1_443V6.1, Pp1s1_491V6.1, Pp1s1_522V6.1, Pp1s1_528V6.1, Pp1s1_532V6.1, Pp1s1_534V6.1, Pp1s1_542V6.1, Pp1s1_59V6.1, Pp1s1_60V6.1, Pp1s1_636V6.1, Pp1s1_74V6.1, Pp1s1_74V6.2, Pp1s1_765V6.1,
Pp1s1_76V6.1, Pp1s1_779V6.1, Pp1s1_789V6.1, Pp1s1_789V6.2, Pp1s1_792V6.1, Pp1s1_793V6.1, Pp1s1_793V6.2, Pp1s1_793V6.3, Pp1s1_802V6.1, Pp1s1_825V6.1, Pp1s1_828V6.1, Pp1s1_828V6.2, Pp1s1_848V6.1, Pp1s1_848V6.2, Pp1s1_850V6.1, Pp1s1_854V6.1, Pp1s1_91V6.1, Pp1s200_113V6.1, Pp1s200_113V6.2, Pp1s200_19V6.1, Pp1s200_1V6.1, Pp1s200_64V6.1, Pp1s200_89V6.1, Pp1s200_89V6.2, Pp1s201_114V6.1,
Pp1s201_145V6.1, Pp1s201_15V6.1, Pp1s201_15V6.2, Pp1s201_5V6.1, Pp1s201_61V6.1, Pp1s201_65V6.1, Pp1s201_84V6.1, Pp1s201_87V6.1, Pp1s201_87V6.2, Pp1s201_92V6.1, Pp1s202_116V6.1, Pp1s202_1V6.1, Pp1s202_43V6.1, Pp1s203_103V6.1, Pp1s203_35V6.1, Pp1s203_35V6.2, Pp1s203_65V6.1, Pp1s203_70V6.1, Pp1s203_81V6.1, Pp1s203_94V6.1, Pp1s203_96V6.1, Pp1s203_98V6.1, Pp1s204_101V6.1, Pp1s204_26V6.1, Pp1s204_59V6.1,
Pp1s204_5V6.1, Pp1s204_5V6.2, Pp1s204_66V6.1, Pp1s204_78V6.1, Pp1s204_93V6.1, Pp1s204_96V6.1, Pp1s204_97V6.1, Pp1s204_97V6.2, Pp1s205_10V6.1, Pp1s205_17V6.1, Pp1s205_19V6.1, Pp1s205_19V6.2, Pp1s205_43V6.1, Pp1s206_100V6.1, Pp1s206_108V6.1, Pp1s206_16V6.1, Pp1s206_26V6.1, Pp1s206_51V6.1, Pp1s206_98V6.1, Pp1s207_101V6.1, Pp1s207_107V6.1, Pp1s207_10V6.1, Pp1s207_10V6.2, Pp1s207_127V6.1, Pp1s207_28V6.1,
Pp1s207_51V6.1, Pp1s207_52V6.1, Pp1s207_52V6.2, Pp1s207_52V6.3, Pp1s207_72V6.1, Pp1s207_81V6.1, Pp1s208_161V6.1, Pp1s208_169V6.1, Pp1s208_169V6.2, Pp1s209_108V6.1, Pp1s209_117V6.1, Pp1s209_120V6.1, Pp1s209_120V6.2, Pp1s209_120V6.3, Pp1s209_120V6.4, Pp1s209_120V6.5, Pp1s209_120V6.6, Pp1s209_120V6.7, Pp1s209_39V6.1, Pp1s209_70V6.1, Pp1s20_103V6.1, Pp1s20_106V6.1, Pp1s20_112V6.1, Pp1s20_113V6.1, Pp1s20_121V6.1,
Pp1s20_123V6.1, Pp1s20_130V6.1, Pp1s20_130V6.2, Pp1s20_133V6.1, Pp1s20_135V6.1, Pp1s20_191V6.1, Pp1s20_191V6.2, Pp1s20_21V6.1, Pp1s20_21V6.2, Pp1s20_237V6.1, Pp1s20_254V6.1, Pp1s20_264V6.1, Pp1s20_267V6.1, Pp1s20_268V6.1, Pp1s20_272V6.1, Pp1s20_332V6.1, Pp1s20_335V6.1, Pp1s20_3V6.1, Pp1s20_3V6.2, Pp1s20_41V6.1, Pp1s20_6V6.1, Pp1s20_92V6.1, Pp1s20_93V6.1, Pp1s210_110V6.1, Pp1s210_47V6.1

MapMan bin: not assigned > unknown
Identifier: 35.2
Parent bin: not assigned
